Organism: Ewingella americana. Proteins placed by automatic annotation (unreviewed entries).

Sub-pathway: 4-amino-4-deoxy-alpha-L-arabinose undecaprenyl phosphate from UDP-4-deoxy-4-formamido-beta-L-arabinose and undecaprenyl phosphate
Step 1 of 2: undecaprenyl-phosphate 4-deoxy-4-formamido-L-arabinose transferase (EC 2.4.2.53). Genes: arnC (EAH77_09240, A0A502GNU0)
  UDP-4-deoxy-4-formamido-beta-L-arabinose + di-trans,octa-cis-undecaprenyl phosphate = 4-deoxy-4-formamido-alpha-L-arabinopyranosyl di-trans,octa-cis-undecaprenyl phosphate + UDP [RHEA:27722]
Step 2 of 2: 4-deoxy-4-formamido-L-arabinose-phosphoundecaprenol deformylase (EC 3.5.1.n3). Genes: arnD (EAH77_09230, A0A502GLB1)
  4-deoxy-4-formamido-alpha-L-arabinopyranosyl di-trans,octa-cis-undecaprenyl phosphate + H2O = 4-amino-4-deoxy-alpha-L-arabinopyranosyl di-trans,octa-cis-undecaprenyl phosphate + formate [RHEA:27734]

Pathway: 4-amino-4-deoxy-alpha-L-arabinose undecaprenyl phosphate biosynthesis (glycolipid biosynthesis) in Ewingella americana.
